rosmarinic acid biosynthesis II

Organism: Oryza glaberrima
Source: OglaberrimaCyc enzyme list, placed on PMN pathways by enzyme name (computationally predicted pathway/genome database)

Steps:
1. 5,6,7,8-tetrahydrobiopterin + L-tyrosine + dioxygen => L-dopa + 4a-hydroxy-L-erythro-5,6,7,8-tetrahydrobiopterin (EC 1.14.16.2; TYROSINE-3-MONOOXYGENASE-RXN)
   no enzyme is linked to this step in the database
2. L-dopa + 2-oxoglutarate <=> 3-(3,4-dihydroxyphenyl)pyruvate + L-glutamate (EC 2.6.1.49; 2.6.1.49-RXN)
   no enzyme is linked to this step in the database
3. 3-(3,4-dihydroxyphenyl)pyruvate + NAD(P)H + H+ => (R)-3-(3,4-dihydroxyphenyl)lactate + NAD(P)+ (EC 1.1.1.237; RXN-7632)
   enzyme: hydroxyphenyllactate dehydrogenase, encoded by ORGLA01G0072900
4. (R)-3-(3,4-dihydroxyphenyl)lactate + (E)-caffeoyl-CoA => rosmarinate + coenzyme A (EC 2.3.1.140; RXN-7633)
   enzyme: rosmarinic acid synthase, encoded by ORGLA08G0221700

Genes (2): ORGLA01G0072900, ORGLA08G0221700

Identifier: PWY-5049
Pathway class: Rosmarinate Biosynthesis
Part of: superpathway of rosmarinic acid biosynthesis
Evidence in the reference record: computational

Summary (from the reference record of this pathway):
General background: Rosmarinic acid (RA) is an ester of caffeic acid and 3,4-dihydrophenyllactic acid and is widely spread in species of the Lamiaceae and Boraginaceae [PMID 12482446] but also occurs in lower plants such as ferns and hornworts [PMID 12721853]. RA biosynthesis has been first investigated in Mentha arvense and Mentha piperita [PMID 5484678] confirming the involvement of two parallel pathways for the making of rosmarinic acid. The metabolic origin for the formation of the two crucial compounds coumaroyl-CoA and 4-hydroxyphenyllactate was identified as L-phenylalanine and L-tyrosine, respectively. Further research led to the clarification of the biosynthetic route in Coleus blumei (syn. Solenostemon scutellarioides) [PMID 12482446]. About the pathway: The most experimental support for the RA biosynthesis has been obtained from species of the Lamiaceae family (Coleus blumei, Anchusa officinalis) elucidating the detailed enzymatic steps resulting in the formation of RA (rosmarinic acid biosynthesis I). However, several enzymes of this pathway possess the ability to convert different substrates with comparable efficiency indicating that the production of rosmarinic acid may also be accomplished via a pathway variant (this pathway). Two crucial steps in the RA biosynthetic route comprise the reduction of 4-hydroxyphenylpyruvate to 4-hydroxyphenyllactate (hydroxyphenylpyruvate reductase - [PMID 15284489]) and the subsequent connection of this RA intermediate with coumaroyl-CoA in a transesterification reaction catalyzed by rosmarinic acid synthase. In addition to their usual monohydroxylated substrates both enzymes convert readily the corresponding dihydroxylated substrates to 3,4-dihydroxyphenyllactic acid (DHPL) [PMID 15284489]and rosmarinic acid, respectively. The enzyme catalyzing the entry step into this potential pathway is tyrosine hydroxylase (EC 1.14.16.2) and has been purified from Portulaca grandiflora. The formation of L-3,4-dihydroxyphenylalanine (DOPA) can also be accomplished by the action of polyphenol oxidases (EC 1.10.3.1) (e.g. [PMID 7948897]). The following reaction (transamination to 3,4-dihydroxypyruvate) has been found to be occurring in animals and bacteria but remains to be validated for plants. It is not known precisely at what stage in the rosmarinic acid biosynthesis the two hydroxygroups in the 3- and 3'-position of the phenolic rings are introduced. At present the depicted pathway can not be ruled out but it is more likely that the major biogenesis of RA proceeds via the pathway described in rosmarinic acid biosynthesis I.
